A KEGG organism pathway
Organism: Temperatibacter marinus (Prokaryotes > Bacteria > Alphaproteobacteria > Temperatibacter)
The steps and any description are KEGG's general ones. This genome's genes are matched to them by orthology.

## Genes
- QGN29_10570: lipid
- QGN29_12940: lipid
- QGN29_00020: phosphoethanolamine transferase [K19353; EC 2.7.8.-]

This pathway is Lipopolysaccharide biosynthesis - Temperatibacter marinus.
KEGG pathway tmk00540
Class: Metabolism > Glycan biosynthesis and metabolism

Lipopolysaccharide (LPS) is the major component of the outer membrane of Gram-negative bacteria consisting of three domains: a hydrophobic anchor called lipid A, a non-repeating core oligosaccharide (OS) and a repetitive glycan polymer called O-antigen or O-polysaccharide (O-PS). The enzymes for the biosynthesis of lipid A are well conserved among Gram-negative bacterial species. The core OS connecting lipid A with O-antigen is divided into inner and outer parts. Five core types, K-12 and R1-R4, are identified in Escherichia coli, with the common inner part composed of Kdo (ketodeoxyoctulosonic acid) and Hep (heptose) residues and the outer part made of various sugar residues. O-antigen is the most variable part used for serotyping of pathogenic Escherichia coli, where about 170 types are known. All three domains are involved in toxicity, pathogenicity, antimicrobial resistance and other activities.
